Fatty acid beta-oxidation in Flaviaesturariibacter aridisoli

Class: Lipid metabolism. Proteins placed by automatic annotation (unreviewed entries).

Member: 3-hydroxyacyl-CoA dehydrogenase (EC 1.1.1.35). Genes: E0486_11655 (A0A4R4E2R1)
  a (3S)-3-hydroxyacyl-CoA + NAD(+) = a 3-oxoacyl-CoA + NADH + H(+) [RHEA:22432]
